Rhodococcus_sp__Leaf225_SEED_model (roschlec/phdproject): genome-scale metabolic model of Rhodococcus sp. Leaf225
File fba_rhod225.sbml in the GitHub repository roschlec/phdproject.

The model has 1544 reactions, 1646 metabolites and 1084 genes. Metabolites by compartment: cytosol_0 1446, extracellular_0 200.
The model file names no subsystems; reactions are grouped by the subsystem or pathway that their identifiers have in BiGG, VMH, KEGG or MetaCyc, so a group may be only a fragment of its pathway.

Subsystems (reactions, genes):
- Reactions with no subsystem: 428, 393
- Transport: 119, 146
- Exchange and demand reactions: 103, 0
- Purine metabolism: 59, 59
- Pyrimidine metabolism: 39, 42
- Porphyrin and chlorophyll metabolism: 39, 31
- Arginine and proline metabolism: 32, 49
- Glycine, serine and threonine metabolism: 27, 55
- Fatty acid biosynthesis: 27, 41
- Glycolysis / Gluconeogenesis: 21, 57
- Fatty acid elongation: 19, 35
- Alanine, aspartate and glutamate metabolism: 18, 28
- Valine, leucine and isoleucine degradation: 17, 50
- Phenylalanine, tyrosine and tryptophan biosynthesis: 17, 19
- Ubiquinone and other terpenoid-quinone biosynthesis: 17, 22
- Histidine metabolism: 16, 33
- Lipopolysaccharide biosynthesis: 16, 1
- Terpenoid backbone biosynthesis: 15, 11
- Glyoxylate and dicarboxylate metabolism: 15, 46
- Starch and sucrose metabolism: 14, 13
- Pentose phosphate pathway: 14, 21
- Pantothenate and CoA biosynthesis: 13, 14
- Phenylalanine metabolism: 13, 18
- Nicotinate and nicotinamide metabolism: 13, 16
- Amino sugar and nucleotide sugar metabolism: 13, 21
- Folate biosynthesis: 12, 10
- Cysteine and methionine metabolism: 12, 15
- Citrate cycle (TCA cycle): 11, 10
- Pentose and glucuronate interconversions: 11, 12
- Vitamin B6 metabolism: 11, 9
- Valine, leucine and isoleucine biosynthesis: 11, 9
- Naphthalene degradation: 11, 17
- Pyruvate metabolism: 10, 14
- Fructose and mannose metabolism: 10, 17
- Tryptophan metabolism: 10, 12
- Propanoate metabolism: 10, 10
- Lysine biosynthesis: 10, 10
- Tyrosine metabolism: 10, 22
- Primary bile acid biosynthesis: 9, 9
- Riboflavin metabolism: 9, 7
- Glycerophospholipid metabolism: 9, 10
- Inositol phosphate metabolism: 9, 12
- beta-Alanine metabolism: 8, 42
- Thiamine metabolism: 8, 9
- One carbon pool by folate: 8, 15
- Peptidoglycan biosynthesis: 7, 6
- Fatty Acid Degradation: 7, 52
- Galactose metabolism: 7, 18
- Streptomycin biosynthesis: 6, 11
- Ascorbate and aldarate metabolism: 6, 6
- Anthocyanin biosynthesis: 6, 1
- Aminobenzoate degradation: 6, 8
- Lysine degradation: 6, 19
- Benzoate degradation: 5, 11
- Carotenoid biosynthesis: 5, 4
- Phenylpropanoid biosynthesis: 5, 2
- Taurine and hypotaurine metabolism: 4, 5
- Chlorocyclohexane and chlorobenzene degradation: 4, 13
- Geraniol degradation: 4, 6
- Retinol metabolism: 4, 14
- D-Glutamine and D-glutamate metabolism: 4, 6
- Glutathione metabolism: 4, 14
- Glycerolipid metabolism: 4, 28
- Methane metabolism: 3, 3
- alpha-Linolenic acid metabolism: 3, 5
- Phosphonate and phosphinate metabolism: 3, 3
- Nitrogen metabolism: 3, 9
- Polycyclic aromatic hydrocarbon degradation: 3, 3
- Carbon fixation in photosynthetic organisms: 3, 5
- Xylene degradation: 3, 5
- Drug metabolism - other enzymes: 3, 6
- Chloroalkane and chloroalkene degradation: 3, 17
- Drug metabolism - cytochrome P450: 3, 13
- Dioxin degradation: 3, 3
- Butanoate metabolism: 3, 14
- Biotin metabolism: 3, 4
- Synthesis and degradation of ketone bodies: 3, 8
- Biosynthesis of siderophore group nonribosomal peptides: 2, 2
- Flavone and flavonol biosynthesis: 2, 5
- Limonene and pinene degradation: 2, 1
- Caprolactam degradation: 2, 2
- Carbon fixation pathways in prokaryotes: 2, 7
- Steroid biosynthesis: 2, 1
- Cyanoamino acid metabolism: 2, 2
- Ether lipid metabolism: 2, 1
- D-Arginine and D-ornithine metabolism: 2, 2
- superpathway of chorismate metabolism: 2, 1
- Styrene degradation: 2, 7
- sophoraflavanone G biosynthesis: 2, 2
- adenosylcobalamin biosynthesis II (aerobic): 2, 2
- D-Alanine metabolism: 2, 1
- aerobic respiration I (cytochrome c): 2, 8
- Sulfur metabolism: 2, 3
- Zeatin biosynthesis: 2, 2
- long-chain fatty acid activation: 2, 9
- Lipid A-core biosynthesis (E. coli K-12): 2, 0
- superpathway of purines degradation in plants: 1, 1
- (aminomethyl)phosphonate degradation: 1, 1
- kievitone detoxification: 1, 1
- iron reduction and absorption: 1, 1
- pyruvate fermentation to opines: 1, 9
- Steroid degradation: 1, 1
- poly(ribitol phosphate) wall teichoic acid biosynthesis I (B. subtilis): 1, 1
- fructan biosynthesis: 1, 1
- glycerol degradation I: 1, 1
- citrate lyase activation: 1, 2
- Butirosin and neomycin biosynthesis: 1, 1
- Sphingolipid metabolism: 1, 1
- superpathway of phospholipid biosynthesis I (bacteria): 1, 1
- Isoquinoline alkaloid biosynthesis: 1, 1
- Clavulanic acid biosynthesis: 1, 1
- acetyl-CoA fermentation to butanoate II: 1, 2
- 1,3-propanediol biosynthesis (engineered): 1, 1
- succinoglycan biosynthesis: 1, 3
- Indole alkaloid biosynthesis: 1, 1
- Selenocompound metabolism: 1, 1
- superoxide radicals degradation: 1, 3
- TCA cycle VII (acetate-producers): 1, 1
- Diterpenoid biosynthesis: 1, 1
- rubber biosynthesis: 1, 2
- heterolactic fermentation: 1, 2
- superpathway of phospholipid biosynthesis II (plants): 1, 1
- ATP biosynthesis: 1, 6
- Penicillin and cephalosporin biosynthesis: 1, 3
- Toluene degradation: 1, 5
- enterobacterial common antigen biosynthesis: 1, 1
- Metabolism of xenobiotics by cytochrome P450: 1, 13
- pyruvate fermentation to hexanol (engineered): 1, 1
- pyruvate to cytochrome bo oxidase electron transfer: 1, 1
- L-lysine biosynthesis V: 1, 1
- L-valine degradation I: 1, 3
- Sesquiterpenoid and triterpenoid biosynthesis: 1, 1
- Atrazine degradation: 1, 1
- superpathway of cytosolic glycolysis (plants), pyruvate dehydrogenase and TCA cycle: 1, 1
- trehalose biosynthesis I: 1, 1
- arsenic detoxification (mammals): 1, 1
- superpathway of histidine, purine, and pyrimidine biosynthesis: 1, 1
- sedoheptulose bisphosphate bypass: 1, 1
- Polyketide sugar unit biosynthesis: 1, 3
- superpathway of purine nucleotides de novo biosynthesis II: 1, 1
- pentose phosphate pathway (oxidative branch) I: 1, 2
- beta-alanine biosynthesis II: 1, 1
- D-arabinose degradation II: 1, 0

Biomass reaction GramNegativeBiomass auto biomass: 0.00309647 2-Demethylmenaquinone 8 + 0.427934 L-Alanine + 0.010648 Diisoheptadecanoylphosphatidylethanolamine + 0.00309647 S-Adenosyl-L-methionine + 0.00309647 Calomide + Protein biosynthesis + 0.00309647 Pyridoxal phosphate + 0.010648 Phosphatidylglycerol dioctadecanoyl + 0.00309647 Mg + 0.246697 L-Arginine + 0.120677 L-Tyrosine + 0.50987 Glycine + 0.00309647 10-Formyltetrahydrofolate + 0.00309647 Heme + 0.00309647 K+ + 0.0841036 CTP + 0.00309647 Ca2+ + 0.127801 L-Methionine + 0.00309647 CoA + 0.200831 L-Asparagine + 0.010648 Dianteisoheptadecanoylphosphatidylethanolamine + 0.00309647 Cl- + 0.00309647 NAD + 0.00309647 GSH + 0.00309647 FAD + 0.00309647 Co2+ + 0.0250106 core oligosaccharide lipid A + DNA replication + 0.0761465 L-Cysteine + 0.00309647 Spermidine + 0.00309647 Ubiquinone-8 + 0.010648 Diisoheptadecanoylphosphatidylglycerol + 0.00309647 5-Methyltetrahydrofolate + 0.00309647 Zn2+ + 0.0160207 dGTP + 0.219088 L-Glutamine + 0.352233 L-Valine + 0.00309647 Siroheme + 0.00309647 fe3 + 0.010648 phosphatidylethanolamine dioctadecanoyl + 0.184355 L-Proline + 0.00309647 Putrescine + 0.241799 L-Isoleucine + 0.0908319 UTP + 0.00309647 Fe2+ + 0.00309647 Menaquinone 8 + 0.00309647 NADP + 0.0792636 L-Histidine + 40.1102 ATP + 0.010648 Anteisoheptadecanoylcardiolipin (B. subtilis) + 0.0160207 dATP + 0.200831 L-Aspartate + 0.0160207 TTP + 0.179456 L-Serine + 0.010648 Isoheptadecanoylcardiolipin (B. subtilis) + 0.00309647 TPP + 35.5403 H2O + 0.0160207 dCTP + 0.00309647 Mn2+ + 0.154519 L-Phenylalanine + 0.0250106 Peptidoglycan polymer (n subunits) + 0.211073 L-Threonine + 0.010648 Stearoylcardiolipin (B. subtilis) + 0.0472019 L-Tryptophan + 0.285438 L-Lysine + 0.135407 GTP + 0.010648 Dianteisoheptadecanoylphosphatidylglycerol + 0.00309647 ACP + 0.00309647 Tetrahydrofolate + 0.00309647 Riboflavin + 0.0250106 Bactoprenyl diphosphate + 0.00309647 Cu2+ + 0.00309647 Sulfate + RNA transcription + 0.219088 L-Glutamate + 0.375389 L-Leucine => 39.9969 Phosphate + 40 H+ + 0.484601 PPi + 0.00309647 Dimethylbenzimidazole + 0.00309647 Cobinamide + 40 ADP + 0.00309647 apo-ACP + Biomass + 0.0250106 Peptidoglycan polymer (n-1 subunits)

Biomass reaction coreBiomass: 1.8225 NADPH + 0.8977 D-Erythrose4-phosphate + 0.5191 Phosphoenolpyruvate + 3.547 NAD + 41.257 H2O + 3.7478 Acetyl-CoA + 41.257 ATP + 2.8328 Pyruvate + 1.496 3-Phosphoglycerate + 1.7867 Oxaloacetate + 0.0709 D-fructose-6-phosphate + 0.8977 ribose-5-phosphate + 0.129 Glyceraldehyde3-phosphate + 1.0789 2-Oxoglutarate + 0.205 D-glucose-6-phosphate => 3.547 NADH + 1.8225 NADP + 41.257 ADP + 3.7478 CoA + 41.257 Phosphate + 46.6265 H+ + Biomass